Pathway: methylmalonic acidemia pathway
Species: Chinchilla lanigera
Database: Rat Genome Database Pathway Ontology annotations
Description: An inherited condition resulting from alterations in the metabolic pathway whereby methylmalonyl-coenzyme A (CoA) is converted into succinyl-CoA.
Identifier: PW:0001810
Synonyms: methylmalonic acidemia disease pathway
Parent terms: is a inborn error of amino acid metabolism pathway
Child terms with annotated genes: methylmalonic aciduria, cobalamin-related pathway (18)
Evidence codes: ISO sequence orthology

Genes annotated directly: ISO from SMPDB (30):
Acadsb, Aldh2, Aldh6a1, Dbt, Bckdhb, Mccc1, Acaa2, Oxct1, Mcee, Acads, Pccb, Ivd, Hmgcs2, Bckdha, Auh, Aox1, Abat, Acad8, Pcca, Acat1, Mmut, Hibch, Acadm, Dld, Hibadh,
Echs1, Hsd17b10, Mccc2, Hmgcl, Bcat1

Further genes annotated to more specific terms (4):
Ldhal6b, Acss3, Acss1, Acaca
